Exchange and demand reactions in Serpentinimonas raichei
Subsystem of KBase model GCF_000828895.1, a genome-scale metabolic model of Serpentinimonas raichei. It holds 73 reactions.

Boundary reactions, extracellular space, leaves the system: CO2; Gly-Gln; Vitamin B12r; Gly-Tyr; Gly-Phe; Ornithine; (R)-3-Hydroxybutanoate; Glycerol-3-phosphate; ala-L-asp-L; Gly-Cys; Gly-Leu; ala-L-glu-L; L-Lysine; Nitrate; Salicin; Sorbitol; Dulcose; L-Isoleucine; D-Mannose; Hg2+; gly-glu-L; D-Mannitol; Sucrose; met-L-ala-L; Maltose; Nitrite; Ala-His; Ursin; Gly-Met; L-Leucine; Cys-Gly; Spermidine; H2S2O3; ala-L-Thr-L; 4-Hydroxy-benzylalcohol; Fe(III)dicitrate; Ala-Gln; Cd2+; L-Valine; Cbl; L-alanylglycine; Ala-Leu; gly-pro-L; gly-asn-L; GLUM; L-Histidine; Putrescine; Pb; N-Acetyl-D-glucosamine; Citrate; gly-asp-L; TRHL; Vitamin B12; D-Fructose.

Boundary reactions, extracellular space, both ways: Co2+; Zn2+; Mg; Mn2+; Cl-; fe3; D-Glucose; NH3; Na+; Phosphate; Ca2+; K+; O2; H+; H2O; Cu2+; Sulfate.

Boundary reactions, cytosol, leaves the system: S-Adenosyl-4-methylthio-2-oxobutanoate; Biomass.